Organism: Domibacillus DTU 2020 1001157 1 SI ALB TIR 016, genome GCF_032341995.1 (Bacilli); 10 of 16 orthologous groups of one pathway present.

- RpoA, DNA-directed RNA polymerase, alpha subunit/40 kD subunit (COG0202): RRU94_RS25320 (WP_242236747.1, 314 aa)
- RpoB, DNA-directed RNA polymerase, beta subunit/140 kD subunit (COG0085): RRU94_RS25490 (WP_242236794.1, 1184 aa)
- RpoC, DNA-directed RNA polymerase, beta' subunit/160 kD subunit (COG0086): RRU94_RS25485 (WP_251273784.1, 1196 aa)
- RpoD, DNA-directed RNA polymerase, sigma subunit (sigma70/sigma32) (COG0568): RRU94_RS14325 (WP_315695105.1, 375 aa)
- RpoE, DNA-directed RNA polymerase specialized sigma subunit, sigma24 family (COG1595): RRU94_RS00085 (WP_315691253.1, 185 aa), RRU94_RS15925 (WP_315695642.1, 161 aa), RRU94_RS25200 (WP_242235058.1, 187 aa), RRU94_RS25535 (WP_251273802.1, 205 aa)
- RpoE, DNA-directed RNA polymerase, delta subunit (COG3343): RRU94_RS09785 (WP_315694020.1, 183 aa)
- RpoEps, DNA-dependent RNA polymerase auxiliary subunit epsilon (COG5503): RRU94_RS20325 (WP_315692681.1, 69 aa)
- RpoN, DNA-directed RNA polymerase specialized sigma subunit, sigma54 homolog (COG1508): RRU94_RS06570 (WP_315690985.1, 439 aa), RRU94_RS11255 (WP_315694361.1, 443 aa)
- RpoZ, DNA-directed RNA polymerase, subunit K/omega (COG1758): RRU94_RS19880 (WP_315692578.1, 75 aa)
- FliA, DNA-directed RNA polymerase specialized sigma subunit (COG1191): RRU94_RS10185 (WP_315694100.1, 160 aa), RRU94_RS19500 (WP_315692512.1, 253 aa), RRU94_RS23330 (WP_242235241.1, 264 aa)
Not found in this genome: RpoF (COG1460), RPB5 (COG2012), RPB7 (COG1095), RPB9 (COG1594), RPB11 (COG1761), RPC10 (COG1996)

Pathway or system: RNA polymerase.
